L-methionine biosynthesis via de novo pathway in Allostella humosa

Class: Amino-acid biosynthesis. Proteins placed by automatic annotation (unreviewed entries).

Sub-pathway: L-homocysteine from O-succinyl-L-homoserine
Step 1 of 1. Genes: metZ (EDC65_1787, A0A3N1M2P1), metZ (EDC65_1784, A0A3N1MB47)
  O-succinyl-L-homoserine + hydrogen sulfide = L-homocysteine + succinate [RHEA:27826]

Sub-pathway: L-homoserine from L-aspartate
Step 1 of 3: aspartate kinase (EC 2.7.2.4). Genes: EDC65_1858 (A0A3N1M8L7)
  L-aspartate + ATP = 4-phospho-L-aspartate + ADP [RHEA:23776]
Step 2 of 3: aspartate-semialdehyde dehydrogenase (EC 1.2.1.11). Genes: asd (EDC65_3567, A0A3N1KZK4), asd (EDC65_2504, A0A3N1LHC4)
  L-aspartate 4-semialdehyde + phosphate + NADP(+) = 4-phospho-L-aspartate + NADPH + H(+) [RHEA:24284]

Sub-pathway: L-methionine from L-homocysteine (MetH route)
Step 1 of 1: methionine synthase (EC 2.1.1.13). Genes: EDC65_3443 (A0A3N1L0X7)
  (6S)-5-methyl-5,6,7,8-tetrahydrofolate + L-homocysteine = (6S)-5,6,7,8-tetrahydrofolate + L-methionine [RHEA:11172]

Sub-pathway: O-acetyl-L-homoserine from L-homoserine
Step 1 of 1: homoserine O-acetyltransferase (EC 2.3.1.31). Genes: metAA (EDC65_0169, A0A3N1MBJ7), metAA (EDC65_1162, A0A3N1MFQ8)
  L-homoserine + acetyl-CoA = O-acetyl-L-homoserine + CoA [RHEA:13701]

Not placed at a step:
Other members. Genes: EDC65_0930 (A0A3N1MDE9)
